Flp/Tad pili in Beggiatoa leptomitoformis D-402

Genome GCF_001305575.3 (Gammaproteobacteria); 1 of 12 orthologous groups present.

- TadD, Flp/Tad pilus assembly pilotin TadD, contains TPR repeats (COG5010): AL038_RS01545 (WP_083991388.1, 969 aa), AL038_RS07110 (WP_062151003.1, 604 aa)
Not found in this genome: CpaA (COG4960), CpaB (COG3745), CpaC (COG4964), CpaE (COG4963), CpaF (COG4962), Flp (COG3847), RcpB (COG6008), TadB (COG4965), TadC (COG2064), TadE (COG4961), TadF (COG6007)
